Organism: Malus domestica. PlantSEED functional roles with their genes and reactions; genes were assigned by protein similarity to curated Arabidopsis enzymes.

Omega-6 oleate desaturase (EC 1.14.19.-)
  genes: MDP0000288297, MDP0000675688, MDP0000722255, MDP0000382134, MDP0000184533, MDP0000284275, MDP0000523183, MDP0000670847, MDP0000281451, MDP0000477200
  1-(9Z-octadecenoyl)-2-(9Z,12Z-octadecadienoyl)-sn-glycero-3-phosphocholine <=> 2 H+ + 1,2-(9Z,12Z-octadecadienoyl)-sn-glycero-3-phosphocholine
  1,2-(9Z-octadecenoyl)-sn-glycero-3-phosphocholine <=> 2 H+ + 1-18:2-2-18:1-phosphatidylcholine
  1-Hexadecanoyl-2-(9Z-octadecenoyl)-sn-glycero-3-phosphocholine <=> 2 H+ + 1-16:0-2-18:2-phosphatidylcholine
  1,2-(9Z-octadecenoyl)-sn-glycero-3-phosphocholine <=> 2 H+ + 1-(9Z-octadecenoyl)-2-(9Z,12Z-octadecadienoyl)-sn-glycero-3-phosphocholine
  1-(9Z-octadecenoyl)-2-(9Z,12Z,15Z-octadecatrienoyl)-sn-glycero-3-phosphocholine <=> 2 H+ + 1-(9Z,12Z-octadecadienoyl)-2-(9Z,12Z,15Z-octadecatrienoyl)-sn-glycero-3-phosphocholine
  1-18:3-2-18:1-phosphatidylcholine <=> 2 H+ + 1-18:3-2-18:2-phosphatidylcholine
  1-18:2-2-18:1-phosphatidylcholine <=> 2 H+ + 1,2-(9Z,12Z-octadecadienoyl)-sn-glycero-3-phosphocholine
Omega-3 linoleate desaturase (EC 1.14.19.-)
  genes: MDP0000205588, MDP0000209507, MDP0000836844, MDP0000210620, MDP0000292452
  1-18:3-2-18:2-phosphatidylcholine <=> 2 H+ + 1,2-(9Z,12Z,15Z-octadecatrienoyl)-sn-glycero-3-phosphocholine
  1,2-(9Z,12Z-octadecadienoyl)-sn-glycero-3-phosphocholine <=> 2 H+ + 1-18:3-2-18:2-phosphatidylcholine
  1-18:2-2-18:1-phosphatidylcholine <=> 2 H+ + 1-18:3-2-18:1-phosphatidylcholine
  1,2-(9Z,12Z-octadecadienoyl)-sn-glycero-3-phosphocholine <=> 2 H+ + 1-(9Z,12Z-octadecadienoyl)-2-(9Z,12Z,15Z-octadecatrienoyl)-sn-glycero-3-phosphocholine
  1-16:0-2-18:2-phosphatidylcholine <=> 2 H+ + 1-16:0-2-18:3-phosphatidylcholine
  1-(9Z-octadecenoyl)-2-(9Z,12Z-octadecadienoyl)-sn-glycero-3-phosphocholine <=> 2 H+ + 1-(9Z-octadecenoyl)-2-(9Z,12Z,15Z-octadecatrienoyl)-sn-glycero-3-phosphocholine
  1-(9Z,12Z-octadecadienoyl)-2-(9Z,12Z,15Z-octadecatrienoyl)-sn-glycero-3-phosphocholine <=> 2 H+ + 1,2-(9Z,12Z,15Z-octadecatrienoyl)-sn-glycero-3-phosphocholine
FAD4-type (trans) fatty acid desaturase (EC 1.14.19.-)
  genes: MDP0000599427, MDP0000320108
  1-(9Z,12Z-octadecadienoyl)-2-hexadecanoyl-sn-glycero-3-phospho-(1'-sn-glycerol) <=> 2 H+ + 1-(9Z,12Z-octadecadienoyl)-2-(3E-hexadecenoyl)-sn-glycero-3-phospho-(1'-sn-glycerol)
  1-18:1-2-16:0-phosphatidylglycerol <=> 2 H+ + 1-(9Z-octadecenoyl)-2-(3E-hexadecenoyl)-sn-glycero-3-phospho-(1'-sn-glycerol)
  1-(9Z,12Z,15Z-octadecatrienoyl)-2-hexadecanoyl-sn-glycero-3-phospho-(1'-sn-glycerol) <=> 2 H+ + 1-(9Z,12Z,15Z-octadecatrienoyl)-2-(3E-hexadecenoyl)-sn-glycero-3-phospho-(1'-sn-glycerol)
Omega-6 fatty acid desaturase (EC 1.14.19.-)
  genes: MDP0000029382, MDP0000288297, MDP0000675688, MDP0000722255, MDP0000382134, MDP0000184533, MDP0000284275, MDP0000523183, MDP0000670847, MDP0000281451, MDP0000477200
  O2 + Donor-H2 + Oleoyl-groups <=> 2 H2O + Acceptor + Linoleoyl-groups
  1-(9Z-octadecenoyl)-2-(7Z,10Z-hexadecadienoyl)-3-O-beta-D-galactosyl-sn-glycerol <=> 2 H+ + 1-(9Z,12Z-octadecadienoyl)-2-(7Z,10Z-hexadecadienoyl)-3-O-beta-D-galactosyl-sn-glycerol
  1-(9Z,12Z,15Z-octadecatrienoyl)-2-(7Z-hexadecenoyl)-3-O-beta-D-galactosyl-sn-glycerol <=> 2 H+ + 1-(9Z,12Z,15Z-octadecatrienoyl)-2-(7Z,10Z-hexadecadienoyl)-3-O-beta-D-galactosyl-sn-glycerol
  1-(9Z-octadecenoyl)-2-(7Z,10Z,13Z-hexadecatrienoyl)-3-O-beta-D-galactosyl-sn-glycerol <=> 2 H+ + 1-(9Z,12Z-octadecadienoyl)-2-(7Z,10Z,13Z-hexadecatrienoyl)-3-O-beta-D-galactosyl-sn-glycerol
  1-18:1-2-16:0-digalactosyldiacylglycerol <=> 2 H+ + 1-18:2-2-16:0-digalactosyldiacylglycerol
  1-(9Z-octadecenoyl)-2-(7Z-hexadecenoyl)-3-O-beta-D-galactosyl-sn-glycerol, <=> 2 H+ + 1-(9Z,12Z-octadecadienoyl)-2-(7Z-hexadecenoyl)-3-O-beta-D-galactosyl-sn-glycerol
  1-(9Z-octadecenoyl)-2-(7Z-hexadecenoyl)-3-O-beta-D-galactosyl-sn-glycerol, <=> 2 H+ + 1-(9Z-octadecenoyl)-2-(7Z,10Z-hexadecadienoyl)-3-O-beta-D-galactosyl-sn-glycerol
  1-(9Z-octadecenoyl)-2-(3E-hexadecenoyl)-sn-glycero-3-phospho-(1'-sn-glycerol) <=> 2 H+ + 1-(9Z,12Z-octadecadienoyl)-2-(3E-hexadecenoyl)-sn-glycero-3-phospho-(1'-sn-glycerol)
  1-(9Z,12Z-octadecadienoyl)-2-(7Z-hexadecenoyl)-3-O-beta-D-galactosyl-sn-glycerol <=> 2 H+ + 1-(9Z,12Z-octadecadienoyl)-2-(7Z,10Z-hexadecadienoyl)-3-O-beta-D-galactosyl-sn-glycerol
  1-(9Z-octadecenoyl)-2-hexadecanoyl-3-O-beta-D-galactosyl-sn-glycerol <=> 2 H+ + 1-(9Z,12Z-octadecadienoyl)-2-hexadecanoyl-3-O-beta-D-galactosyl-sn-glycerol
  1-18:1-2-16:0-phosphatidylglycerol <=> 2 H+ + 1-(9Z,12Z-octadecadienoyl)-2-hexadecanoyl-sn-glycero-3-phospho-(1'-sn-glycerol)
Omega-3 fatty acid desaturase (EC 1.14.19.-)
  genes: MDP0000127630, MDP0000293182, MDP0000233356, MDP0000156530, MDP0000205588, MDP0000209507, MDP0000836844, MDP0000210620, MDP0000292452
  1,2-(9Z,12Z-octadecadienoyl)-3-O-beta-D-galactosyl-sn-glycerol <=> 2 H+ + 1-(9Z,12Z-octadecadienoyl)-2-(9Z,12Z,15Z-octadecatrienoyl)-3-O-beta-D-galactosyl-sn-glycerol
  1-16:0-2-18:2-digalactosyldiacylglycerol <=> 2 H+ + 1-16:0-2-18:3-digalactosyldiacylglycerol
  1-(9Z,12Z-octadecadienoyl)-2-hexadecanoyl-3-O-beta-D-galactosyl-sn-glycerol <=> 2 H+ + 1-(9Z,12Z,15Z-octadecatrienoyl)-2-hexadecanoyl-3-O-beta-D-galactosyl-sn-glycerol
  1-(9Z,12Z-octadecadienoyl)-2-(7Z,10Z-hexadecadienoyl)-3-O-beta-D-galactosyl-sn-glycerol <=> 2 H+ + 1-(9Z,12Z,15Z-octadecatrienoyl)-2-(7Z,10Z-hexadecadienoyl)-3-O-beta-D-galactosyl-sn-glycerol
  1-(9Z,12Z-octadecadienoyl)-2-(9Z,12Z,15Z-octadecatrienoyl)-3-O-beta-D-galactosyl-sn-glycerol <=> 2 H+ + 1,2-(9Z,12Z,15Z-octadecatrienoyl)-3-O-beta-D-galactosyl-sn-glycerol
  1-18:2-2-16:0-digalactosyldiacylglycerol <=> 2 H+ + 1-18:3-2-16:0-digalactosyldiacylglycerol
  1-(9Z,12Z-octadecenoyl)-2-(9Z,12Z,15Z-octadecatrienoyl)-3-O-[alpha-D-galactosyl-(1->6)-O-beta-D-galactosyl]-sn-glycerol <=> 2 H+ + 1,2-(9Z,12Z,15Z-octadecatrienoyl)-3-O-[alpha-D-galactosyl-(1->6)-O-beta-D-galactosyl]-sn-glycerol
  1,2-(9Z,12Z-octadecadienoyl)-3-O-[alpha-D-galactosyl-(1->6)-O-beta-D-galactosyl]-sn-glycerol <=> 2 H+ + 1-18:3-2-18:2-digalactosyldiacylglycerol
  1-(9Z,12Z-octadecadienoyl)-2-(7Z-hexadecenoyl)-3-O-beta-D-galactosyl-sn-glycerol <=> 2 H+ + 1-(9Z,12Z,15Z-octadecatrienoyl)-2-(7Z-hexadecenoyl)-3-O-beta-D-galactosyl-sn-glycerol
  1,2-(9Z,12Z-octadecadienoyl)-3-O-[alpha-D-galactosyl-(1->6)-O-beta-D-galactosyl]-sn-glycerol <=> 2 H+ + 1-(9Z,12Z-octadecenoyl)-2-(9Z,12Z,15Z-octadecatrienoyl)-3-O-[alpha-D-galactosyl-(1->6)-O-beta-D-galactosyl]-sn-glycerol
  1-(9Z,12Z-octadecadienoyl)-2-(7Z,10Z-hexadecadienoyl)-3-O-beta-D-galactosyl-sn-glycerol <=> 2 H+ + 1-(9Z,12Z-octadecadienoyl)-2-(7Z,10Z,13Z-hexadecatrienoyl)-3-O-beta-D-galactosyl-sn-glycerol
  1-(9Z,12Z-octadecadienoyl)-2-hexadecanoyl-sn-glycero-3-phospho-(1'-sn-glycerol) <=> 2 H+ + 1-(9Z,12Z,15Z-octadecatrienoyl)-2-hexadecanoyl-sn-glycero-3-phospho-(1'-sn-glycerol)
  1-(9Z,12Z,15Z-octadecatrienoyl)-2-(7Z,10Z-hexadecadienoyl)-3-O-beta-D-galactosyl-sn-glycerol <=> 2 H+ + 1-(9Z,12Z,15Z-octadecatrienoyl)-2-(7Z,10Z,13Z-hexadecatrienoyl)-3-O-beta-D-galactosyl-sn-glycerol
  1-(9Z,12Z-octadecadienoyl)-2-(3E-hexadecenoyl)-sn-glycero-3-phospho-(1'-sn-glycerol) <=> 2 H+ + 1-(9Z,12Z,15Z-octadecatrienoyl)-2-(3E-hexadecenoyl)-sn-glycero-3-phospho-(1'-sn-glycerol)
  1,2-(9Z,12Z-octadecadienoyl)-3-O-beta-D-galactosyl-sn-glycerol <=> 2 H+ + 1-18:3-2-18:2-monogalactosyldiacylglycerol
  1-18:3-2-18:2-monogalactosyldiacylglycerol <=> 2 H+ + 1,2-(9Z,12Z,15Z-octadecatrienoyl)-3-O-beta-D-galactosyl-sn-glycerol
  1-(9Z-octadecenoyl)-2-(7Z,10Z-hexadecadienoyl)-3-O-beta-D-galactosyl-sn-glycerol <=> 2 H+ + 1-(9Z-octadecenoyl)-2-(7Z,10Z,13Z-hexadecatrienoyl)-3-O-beta-D-galactosyl-sn-glycerol
  1-18:3-2-18:2-digalactosyldiacylglycerol <=> 2 H+ + 1,2-(9Z,12Z,15Z-octadecatrienoyl)-3-O-[alpha-D-galactosyl-(1->6)-O-beta-D-galactosyl]-sn-glycerol
  1-(9Z,12Z-octadecadienoyl)-2-(7Z,10Z,13Z-hexadecatrienoyl)-3-O-beta-D-galactosyl-sn-glycerol <=> 2 H+ + 1-(9Z,12Z,15Z-octadecatrienoyl)-2-(7Z,10Z,13Z-hexadecatrienoyl)-3-O-beta-D-galactosyl-sn-glycerol

PlantSEED subsystem: Phospholipid desaturation.
Class: Lipids
MetaCyc pathways covered: phospholipid desaturation